Gut microbiome atlas model msp_0480: Glycerolipid metabolism
Organism: unclassified Lachnospiraceae (metagenomic species pangenome msp_0480)
10 reactions.
The model file names no subsystems; reactions are grouped by the subsystem or pathway that their identifiers have in BiGG, VMH, KEGG or MetaCyc, so a group may be only a fragment of its pathway.

reaction | equation | compartment | EC | gene rule | PMID
Glycerol:NAD+ oxidoreductase | NADH + H+ + D-Glyceraldehyde => NAD + Glycerol | cytosol | 1.1.1.1, 1.1.1.2, 1.1.1.21, 1.1.1.72 | - | -
ATP:glycerol 3-phosphotransferase | ATP + Glycerol => ADP + Glycerol-3-phosphate | cytosol | 2.7.1.30 | - | -
acyl-CoA:sn-glycerol-3-phosphate 1-O-acyltransferase | Glycerol-3-phosphate + Acyl-CoA => CoA + 1-Acyl-sn-glycerol 3-phosphate | cytosol | 2.3.1.15 | - | -
1-acylglycerol-3-phosphate O-acyltransferase | 1-Acyl-sn-glycerol 3-phosphate + Acyl-CoA => CoA + 1,2-diacyl-sn-glycerol 3-phosphate | cytosol | 2.3.1.51 | - | -
Glycerol:NADP+ oxidoreductase | NADPH + H+ + D-Glyceraldehyde => NADP + Glycerol | cytosol | 1.1.1.1, 1.1.1.2, 1.1.1.21, 1.1.1.72 | - | -
Glycerol-ester acylhydrolase | H2O + Glyceride => Carboxylic acid + H+ + Glycerol | cytosol | 3.1.1.23, 3.1.1.79 | - | -
Phosphatidylglycerol:membrane-derived-oligosaccharide-D-glucose | Phosphatidylglycerol + Diglucosyl-diacylglycerol <=> 1,2-Diacyl-sn-glycerol + Glycerophosphoglycoglycerolipid | cytosol | 2.7.8.20 | - | -
ATP:1,2-diacylglycerol 3-phosphotransferase | ATP + 1,2-Diacyl-sn-glycerol => ADP + 1,2-diacyl-sn-glycerol 3-phosphate | cytosol | 2.7.1.107 | - | -
UDP-sulfoquinovose:diacylglycerol alpha-D-sulfoquinovosyltransferase | UDP-6-sulfoquinovose + 1,2-Diacyl-sn-glycerol <=> UDP + SQDG | cytosol | 2.4.1.- | - | -
Digalactosyl-diacylglycerol galactohydrolase | H2O + DGDG => Galactose + MGDG | cytosol | 3.2.1.22 | - | -